Ribosome biogenesis in eukaryotes - Pogonomyrmex barbatus (red harvester ant)
KEGG pathway pbar03008
Organism: Pogonomyrmex barbatus (red harvester ant) (Eukaryotes > Animals > Insects > Hymenoptera)
Derived from the reference map by orthology, which does not show that the pathway is active here.
Class: Genetic Information Processing > Translation

[Genes]
CkIIbeta (105424152): casein kinase II subunit beta [K03115]
CkIIalpha (105424116): casein kinase II subunit alpha isoform X1 [K03097; EC 2.7.11.1]
Mat89Ba (105433043): nucleolar protein 6 [K14544]
105429865: ribosomal RNA-processing protein 7 homolog [K14545]
105430340: WD repeat-containing protein 43 [K14546]
l(3)72Dn (105433917): cirhin [K14548]
105428090: U3 small nucleolar RNA-associated protein 15 homolog [K14549]
l(2)k09022 (105424068): HEAT repeat-containing protein 1 [K14550]
l(2)05287 (105422145): WD repeat-containing protein 75 [K14552]
wcd (105431200): LOW QUALITY PROTEIN: U3 small nucleolar RNA-associated protein 18 homolog [K14553]
105432206: WD repeat-containing protein 36 [K14554]
105426137: transducin beta-like protein 3 [K14555]
105431330: WD repeat-containing protein 3 isoform X1 [K14556]
105422135: U3 small nucleolar RNA-associated protein 6 homolog [K14557]
105432912: U3 small nucleolar RNA-associated protein 6 homolog [K14557]
105429759: periodic tryptophan protein 2 homolog [K14558]
105430878: U3 small nucleolar ribonucleoprotein protein MPP10 [K14559]
105430055: U3 small nucleolar ribonucleoprotein protein IMP3 [K14560]
105428392: U3 small nucleolar ribonucleoprotein protein IMP4 [K14561]
Fib (105425534): rRNA 2'-O-methyltransferase fibrillarin [K14563; EC 2.1.1.-]
Nop56 (105431324): LOW QUALITY PROTEIN: nucleolar protein 56 [K14564]
nop5 (105422010): LOW QUALITY PROTEIN: nucleolar protein 58 [K14565]
hoip (105426119): NHP2-like protein 1 homolog [K12845]
Nop60B (105425025): LOW QUALITY PROTEIN: H/ACA ribonucleoprotein complex subunit 4 [K11131; EC 5.4.99.-]
NHP2 (105432423): H/ACA ribonucleoprotein complex subunit 2-like protein [K11129]
Gar1 (105428756): H/ACA ribonucleoprotein complex subunit 1 [K11128]
Nop10 (105427842): H/ACA ribonucleoprotein complex subunit 3 [K11130]
Bka (105427870): rRNA-processing protein FCF1 homolog isoform X1 [K14566]
105426450: LOW QUALITY PROTEIN: U3 small nucleolar RNA-associated protein 14 homolog [K14567]
